Glyoxylate and dicarboxylate metabolism in Marininema halotolerans DSM 45789
Subsystem of EMBL GEMs Marininema halotolerans DSM 45789, a genome-scale metabolic model of Marininema halotolerans DSM 45789. It holds 5 reactions and 5 genes.
The model file names no subsystems; reactions are grouped by the subsystem or pathway that their identifiers have in BiGG, VMH, KEGG or MetaCyc, so a group may be only a fragment of its pathway.

1. Glycolate oxidase (GLYCTO1), EC 1.1.3.15
   Glycolate + O2 => Glyoxylate + Hydrogen peroxide  (cytosol)
   Genes: WP_091833824.1

2. Glyoxylate oxidase (GLXO1)
   Glyoxylate + H2O + NAD+ => 2 H+ + NADH + Oxalate  (cytosol)
   Genes: WP_091835665.1

3. Glyoxylate dehydrogenase (GLXO3r), EC 1.2.3.5
   Glyoxylate + H2O + O2 => H+ + Hydrogen peroxide + Oxalate  (cytosol)
   Genes: WP_091836844.1

4. Serine-glyoxilate aminotransferase (SPT_syn), EC 2.6.1.45
   Glyoxylate + L-Serine <=> Glycine + Hydroxypyruvate  (cytosol)
   Genes: WP_091838289.1

5. Glycine oxidase (GLYO1), EC 1.4.3.19, 1.4.3.3
   Glycine + H2O + O2 => Glyoxylate + Hydrogen peroxide + Ammonium  (cytosol)
   Genes: WP_091837590.1

Genes: WP_091835665.1, WP_091836844.1, WP_091833824.1, WP_091837590.1, WP_091838289.1